Organism: Ferriphaselus amnicola OYT1, genome GCF_000974685.2 (Betaproteobacteria); 7 of 13 orthologous groups of one pathway present.

- PanB, Ketopantoate hydroxymethyltransferase (COG0413; EC 2.1.2.11): OYT1_RS10305 (WP_062626277.1, 263 aa)
- PanD, Aspartate 1-decarboxylase (COG0853; EC 4.1.1.11): OYT1_RS10290 (WP_062626407.1, 126 aa)
- GadA, Aspartate 1-decarboxylase (COG0076; EC 4.1.1.11): OYT1_RS05160 (WP_062627377.1, 484 aa)
- PanC, Pantothenate synthetase (pantoate--beta-alanine ligase, AMP-forming) (COG0414; EC 6.3.2.1): OYT1_RS10295 (WP_062626275.1, 277 aa)
- CoaBC, Phosphopantothenoylcysteine synthetase (COG0452; EC 4.1.1.36;EC 6.3.2.5): OYT1_RS04205 (WP_062627029.1, 398 aa)
- CoaD, Phosphopantetheine adenylyltransferase (COG0669; EC 2.7.7.3): OYT1_RS02885 (WP_062625424.1, 158 aa)
- CoaE, Dephospho-CoA kinase (COG0237; EC 2.7.1.24): OYT1_RS12390 (WP_062626529.1, 202 aa)
Not found in this genome: PanE (COG1893), aPPS (COG1701), CoaA (COG1072), PanK (COG5146), PoK (COG1829), CAB4 (COG1019)

Pathway or system: Pantothenate/CoA biosynthesis.
